Organism: Aurantiacibacter luteus. Proteins placed by automatic annotation (unreviewed entries).

Sub-pathway: pyridoxal 5'-phosphate from pyridoxine 5'-phosphate
Step 1 of 1: pyridoxal 5'-phosphate synthase (EC 1.4.3.5). Genes: pdxH (AAW00_08990, A0A0G9MYK6)
  pyridoxine 5'-phosphate + O2 = pyridoxal 5'-phosphate + H2O2 [RHEA:15149]
  pyridoxamine 5'-phosphate + O2 + H2O = pyridoxal 5'-phosphate + H2O2 + NH4(+) [RHEA:15817]

Pathway: pyridoxal 5'-phosphate salvage (cofactor metabolism) in Aurantiacibacter luteus.
